Folate biosynthesis in Candidatus Arcticimaribacter forsetii

Genome GCF_910589745.1 (Bacteroidota); 8 of 9 orthologous groups present.

- FolE, GTP cyclohydrolase I (COG0302; EC 3.5.4.16): NG655_RS04075 (WP_252158072.1, 226 aa), NG655_RS05115 (WP_252158263.1, 198 aa)
- NIF3, GTP cyclohydrolase II (COG0327; EC 3.5.4.16): NG655_RS08135 (WP_252158823.1, 364 aa)
- PhoA, Alkaline phosphatase (COG1785; EC 3.1.3.1): NG655_RS08030 (WP_252158805.1, 349 aa)
- FolB, Dihydroneopterin aldolase (COG1539; EC 4.1.2.25): NG655_RS00875 (WP_252157463.1, 121 aa)
- FolK, 7,8-dihydro-6-hydroxymethylpterin-pyrophosphokinase (COG0801; EC 2.7.6.3): NG655_RS02435 (WP_252157763.1, 164 aa)
- FolP, Dihydropteroate synthase (COG0294; EC 2.5.1.15): NG655_RS04140 (WP_252159081.1, 273 aa)
- FolC, Folylpolyglutamate synthase/Dihydrofolate synthase (COG0285; EC 6.3.2.12;EC 6.3.2.17): NG655_RS08160 (WP_252158827.1, 404 aa)
- FolA, Dihydrofolate reductase (COG0262; EC 1.5.1.3): NG655_RS08000 (WP_252159105.1, 165 aa)
Not found in this genome: FolE2 (COG1469)
